Molybdopterin biosynthesis in Candidatus Sodalis pierantonii str. SOPE

Class: Cofactor biosynthesis. Proteins placed by automatic annotation (unreviewed entries).

Member: GTP 3',8-cyclase (EC 4.1.99.22). Genes: moaA (SOPEG_0504, W0HH76)
  GTP + AH2 + S-adenosyl-L-methionine = (8S)-3',8-cyclo-7,8-dihydroguanosine 5'-triphosphate + 5'-deoxyadenosine + L-methionine + A + H(+) [RHEA:49576]
